Trehalose biosynthesis in Streptacidiphilus pinicola

Class: Glycan biosynthesis. Proteins placed by automatic annotation (unreviewed entries).

Member: trehalose-phosphatase (EC 3.1.3.12). Genes: otsB (DN069_23025, A0A2X0K7S5)
  alpha,alpha-trehalose 6-phosphate + H2O = alpha,alpha-trehalose + phosphate [RHEA:23420]
Other members. Genes: treZ (DN069_16525, A0A2X0IHJ8)
